One subsystem of EMBL GEMs Criblamydia sequanensis CRIB 18, a genome-scale metabolic model of Criblamydia sequanensis CRIB 18: 3 reactions and 2 genes.
The model file names no subsystems; reactions are grouped by the subsystem or pathway that their identifiers have in BiGG, VMH, KEGG or MetaCyc, so a group may be only a fragment of its pathway.

reaction | equation | compartment | EC | gene rule | PMID
L-alanine dehydrogenase | L-Alanine + H2O + NAD+ => H+ + NADH + Ammonium + Pyruvate | cytosol | 1.4.1.1 | WP_041017682.1 | -
PUTA3 | L-Glutamate 5-semialdehyde + H2O + NAD+ => L-Glutamate + 2 H+ + NADH | cytosol | 1.2.1.88 | WP_053331937.1 | -
Ornithine transacetylase | N2-Acetyl-L-ornithine + L-Glutamate <=> N-Acetyl-L-glutamate + Ornithine | cytosol | 2.3.1.35 | - | -

Subsystem: Amino Acid Metabolism